Organism: Leptospira kanakyensis. Proteins placed by automatic annotation (unreviewed entries).

Sub-pathway: pyridoxal 5'-phosphate from pyridoxine 5'-phosphate
Step 1 of 1: pyridoxal 5'-phosphate synthase (EC 1.4.3.5). Genes: pdxH (EHQ18_06495, A0A6N4Q647)
  pyridoxine 5'-phosphate + O2 = pyridoxal 5'-phosphate + H2O2 [RHEA:15149]
  pyridoxamine 5'-phosphate + O2 + H2O = pyridoxal 5'-phosphate + H2O2 + NH4(+) [RHEA:15817]

Pathway: pyridoxal 5'-phosphate salvage (cofactor metabolism) in Leptospira kanakyensis.
